Nucleotide salvage pathway in Aeromonas bestiarum
Subsystem of Aeromonas_bestiarum_S12_bc12_testmultiplegenomes (TheMEMOLab/SalmonMicrobialGenomeAtlas_SMGA), a genome-scale metabolic model of Aeromonas bestiarum. It holds 4 reactions and 4 genes.

- Adenine + 5-Phospho-alpha-D-ribose 1-diphosphate → AMP + Diphosphate in the cytosol. Adenine Phosphoribosyltransferase (EC 2.4.2.7, 2.4.2.8), encoded by Aeromonas_bestiarum_S12_bc12__testmultiplegenomes.RAST.CDS.2196.
- Guanine + 5-Phospho-alpha-D-ribose 1-diphosphate → GMP + Diphosphate in the cytosol. Guanine Phosphoribosyltransferase (EC 2.4.2.22, 2.4.2.7, 2.4.2.8), encoded by Aeromonas_bestiarum_S12_bc12__testmultiplegenomes.RAST.CDS.687 or Aeromonas_bestiarum_S12_bc12__testmultiplegenomes.RAST.CDS.834.
- Hypoxanthine + 5-Phospho-alpha-D-ribose 1-diphosphate → IMP + Diphosphate in the cytosol. Hypoxanthine Phosphoribosyltransferase (Hypoxanthine) (EC 2.4.2.8), encoded by Aeromonas_bestiarum_S12_bc12__testmultiplegenomes.RAST.CDS.687.
- 5-Phospho-alpha-D-ribose 1-diphosphate + uracil → Diphosphate + UMP in the cytosol. uracil phosphoribosyltransferase (EC 2.4.2.9), encoded by Aeromonas_bestiarum_S12_bc12__testmultiplegenomes.RAST.CDS.1436.

Genes: Aeromonas_bestiarum_S12_bc12__testmultiplegenomes.RAST.CDS.2196, Aeromonas_bestiarum_S12_bc12__testmultiplegenomes.RAST.CDS.687, Aeromonas_bestiarum_S12_bc12__testmultiplegenomes.RAST.CDS.834, Aeromonas_bestiarum_S12_bc12__testmultiplegenomes.RAST.CDS.1436